4 hydroxyphenylacetate catabolism in Lactobacillus composti DSM 18527 JCM 14202
Subsystem of EMBL GEMs Lactobacillus composti DSM 18527 JCM 14202, a genome-scale metabolic model of Lactobacillus composti DSM 18527 JCM 14202. It holds 4 reactions and 1 gene.
The model file names no subsystems; reactions are grouped by the subsystem or pathway that their identifiers have in BiGG, VMH, KEGG or MetaCyc, so a group may be only a fragment of its pathway.

1. 3 4 dihydroxyphenylacetate 2 3 dioxygenase, EC 1.13.11.15
   O2 + 3-4-Dihydroxyphenylacetate → H+ + 2-Hydroxy-5-carboxymethylmuconate-Semialdehyde  (cytosol)

2. 4 carboxy 2 hydroxymuconate 6 semialdehyde dehydrogenase, EC 1.2.1.60
   H2O + NAD+ + 2-Hydroxy-5-carboxymethylmuconate-Semialdehyde → 2 H+ + NADH + 5-Carboxymethyl-2-hydroxymuconate  (cytosol)

3. 5 carboxymethyl 2 hydroxymuconate delta isomerase, EC 5.3.3.10
   5-Carboxymethyl-2-hydroxymuconate → 5-Carboxy-2-oxohept-3-enedioate  (cytosol)

4. 5 carboxy 2 oxohept 3 enedioate decarboxylation
   H+ + 5-Carboxy-2-oxohept-3-enedioate → CO2 + 2-Hydroxyhepta-2-4-dienedioate  (cytosol)
   Genes: WP_035452915.1